DUMP biosynthesis in Atta cephalotes

Class: Pyrimidine metabolism. Proteins placed by automatic annotation (unreviewed entries).

Sub-pathway: dUMP from dCTP (dUTP route)
Step 2 of 2: dUTP diphosphatase (EC 3.6.1.23). Genes: 105622820 (A0A158NQ12)
  dUTP + H2O = dUMP + diphosphate + H(+) [RHEA:10248]
